A KEGG organism pathway
Organism: Polynucleobacter arcticus (Prokaryotes > Bacteria > Betaproteobacteria > Polynucleobacter)
Projected from a reference pathway through KEGG orthologs, so not all of it need apply to this organism.

[Reactions]
L-Tyrosine <=> 3-(4-Hydroxyphenyl)pyruvate. L-Tyrosine + 2-Oxoglutarate <=> 3-(4-Hydroxyphenyl)pyruvate + L-Glutamate (R00734, EC 2.6.1.57, 2.6.1.9). Catalysed by histidinol-phosphate aminotransferase: DN92_00545, DN92_08260; aromatic-amino-acid transaminase: DN92_07665.
4-Maleylacetoacetate <=> 4-Fumarylacetoacetate (R03181, EC 5.2.1.2). Catalysed by maleylacetoacetate isomerase: maiA (DN92_09435).
3-Fumarylpyruvate => Pyruvate + Fumarate. 3-Fumarylpyruvate + H2O <=> Fumarate + Pyruvate (R01085, EC 3.7.1.20). Catalysed by fumarylpyruvate hydrolase: DN92_06785.
Succinate semialdehyde => Succinate. Succinate semialdehyde + NAD+ + H2O <=> Succinate + NADH + H+ (R00713, EC 1.2.1.16). Catalysed by succinate-semialdehyde dehydrogenase / glutarate-semialdehyde dehydrogenase: DN92_01335.
Succinate semialdehyde => Succinate. Succinate semialdehyde + NADP+ + H2O <=> Succinate + NADPH + H+ (R00714, EC 1.2.1.16, 1.2.1.79). Catalysed by succinate-semialdehyde dehydrogenase / glutarate-semialdehyde dehydrogenase: DN92_01335.

Name of this pathway: Tyrosine metabolism - Polynucleobacter arcticus
KEGG pathway pard00350
Class: Metabolism > Amino acid metabolism
